# Oxidative phosphorylation - Actinosynnema pretiosum
KEGG pathway apre00190
Organism: Actinosynnema pretiosum (Prokaryotes > Bacteria > Actinomycetota > Actinosynnema)
Projected from a reference pathway through KEGG orthologs, so not all of it need apply to this organism.
Class: Metabolism > Energy metabolism

## Reactions
Succinate + Quinone => Fumarate + Hydroquinone. Quinone + Succinate <=> Hydroquinone + Fumarate (R02164, EC 1.3.5.1). Catalysed by succinate dehydrogenase flavoprotein subunit: CNX65_07075, CNX65_31720; succinate dehydrogenase iron-sulfur subunit: CNX65_07080, CNX65_31725; succinate dehydrogenase cytochrome b subunit: sdhC (CNX65_31710); succinate dehydrogenase membrane anchor subunit: CNX65_31715.
Ubiquinone + NADH + H+ => Ubiquinol + NAD+. Ubiquinone + NADH + H+ + 4 H+ <=> Ubiquinol + NAD+ + 4 H+ (R11945, EC 7.1.1.2). Catalysed by NADH-quinone oxidoreductase subunit A: CNX65_32935; NADH-quinone oxidoreductase subunit B: CNX65_32820, CNX65_32930; NADH-quinone oxidoreductase subunit C: CNX65_32815, CNX65_32925; NADH-quinone oxidoreductase subunit D: CNX65_32920, CNX65_01645; NADH-quinone oxidoreductase subunit E: CNX65_32915; NADH-quinone oxidoreductase subunit F: CNX65_32910; NADH-quinone oxidoreductase subunit G: CNX65_32905; NADH-quinone oxidoreductase subunit H: CNX65_32900; NADH-quinone oxidoreductase subunit I: CNX65_32810, CNX65_32895; NADH-quinone oxidoreductase subunit J: CNX65_32890; NADH-quinone oxidoreductase subunit K: CNX65_32885; NADH-quinone oxidoreductase subunit L: CNX65_32880; NADH-quinone oxidoreductase subunit M: CNX65_32875; NADH-quinone oxidoreductase subunit N: CNX65_32870.

## Other genes on the map
CNX65_03435: NADH dehydrogenase FAD-containing subunit [K03885; EC 1.6.5.9]
CNX65_09045: FAD-dependent oxidoreductase [K03885; EC 1.6.5.9]
CNX65_29265: oxidoreductase [K03885; EC 1.6.5.9]
CNX65_06815: menaquinol-cytochrome C reductase [K03890; EC 7.1.1.8]
CNX65_06820: cytochrome b [K03891; EC 7.1.1.8]
CNX65_06810: cytochrome C [K03889; EC 7.1.1.8]
CNX65_25795: protoheme IX farnesyltransferase [K02257; EC 2.5.1.141]
CNX65_06780: cytochrome C oxidase subunit IV [K27109; EC 7.1.1.9]
CNX65_06805: cytochrome B [K02276; EC 7.1.1.9]
ctaD (CNX65_11210): cytochrome c oxidase subunit I [K02274; EC 7.1.1.9]
ctaD (CNX65_18650): cytochrome c oxidase subunit I [K02274; EC 7.1.1.9]
ctaD (CNX65_04970): cytochrome c oxidase subunit I [K02274; EC 7.1.1.9]
coxB (CNX65_06775): cytochrome c oxidase subunit II [K02275; EC 7.1.1.9]
CNX65_12925: cytochrome-c oxidase [K02259; EC 1.17.99.9]
CNX65_25710: cytochrome-c oxidase [K02259; EC 1.17.99.9]
CNX65_00465: cytochrome ubiquinol oxidase subunit I [K00425; EC 7.1.1.7]
cydB (CNX65_00470): cytochrome d ubiquinol oxidase subunit II [K00426; EC 7.1.1.7]
CNX65_30210: F0F1 ATP synthase subunit alpha [K02111; EC 7.1.2.2, 7.2.2.1]
atpD (CNX65_30200): F0F1 ATP synthase subunit beta [K02112; EC 7.1.2.2, 7.2.2.1]
CNX65_30205: F0F1 ATP synthase subunit gamma [K02115]
CNX65_30215: F0F1 ATP synthase subunit delta [K02113]
CNX65_30195: F0F1 ATP synthase subunit epsilon [K02114]
atpB (CNX65_30230): ATP synthase F0 subunit A [K02108]
CNX65_30220: F0F1 ATP synthase subunit B [K02109]
atpE (CNX65_30225): ATP synthase F0 subunit C [K02110]
CNX65_01580: inorganic pyrophosphatase [K01507; EC 3.6.1.1]
CNX65_29515: RNA degradosome polyphosphate kinase [K00937; EC 2.7.4.1]
ppk2 (CNX65_09495): polyphosphate kinase 2 [K22468; EC 2.7.4.34]

## Modules complete in this genome
NADH:quinone oxidoreductase, prokaryotes (M00144)
Succinate dehydrogenase, prokaryotes (M00149)
Cytochrome bc1 complex respiratory unit (M00151)
Cytochrome c oxidase, prokaryotes (M00155)
F-type ATPase, prokaryotes and chloroplasts (M00157)
